Organism: Chlamydomonas reinhardtii
Source: MapMan bin assignment (PLAZA 5.0)

Genes assigned to this bin (1):
- CHLRE_09g400650v5 (ribosomal protein S6)

MapMan bin: Protein biosynthesis > ribosome biogenesis > small ribosomal subunit (SSU) > SSU proteome > component RPS6
Identifier: 17.1.3.1.7
Parent bin: Protein biosynthesis > ribosome biogenesis > small ribosomal subunit (SSU) > SSU proteome
